Cell wall organisation > pectin > rhamnogalacturonan II > biosynthesis > 2-keto-3-deoxymanno-octulosonic acid (KDO) biosynthesis
Magnolia biondii, MapMan bin assignment (PLAZA 5.0)

Identifier: 21.3.3.1.2
Parent bin: Cell wall organisation > pectin > rhamnogalacturonan II > biosynthesis
Child terms with annotated genes: Cell wall organisation > pectin > rhamnogalacturonan II > biosynthesis > 2-keto-3-deoxymanno-octulosonic acid (KDO) biosynthesis > D-arabinose-5-phosphate isomerase (1); Cell wall organisation > pectin > rhamnogalacturonan II > biosynthesis > 2-keto-3-deoxymanno-octulosonic acid (KDO) biosynthesis > KDO-8-phosphate synthase (2); Cell wall organisation > pectin > rhamnogalacturonan II > biosynthesis > 2-keto-3-deoxymanno-octulosonic acid (KDO) biosynthesis > CMP-KDO synthetase (1)

Cell wall organisation > pectin > rhamnogalacturonan II > biosynthesis > 2-keto-3-deoxymanno-octulosonic acid (KDO) biosynthesis > D-arabinose-5-phosphate isomerase (1):
- MBI07_g16916_MAGBIO

Cell wall organisation > pectin > rhamnogalacturonan II > biosynthesis > 2-keto-3-deoxymanno-octulosonic acid (KDO) biosynthesis > KDO-8-phosphate synthase (2):
MBI07_g44658_MAGBIO, MBI10_g05703_MAGBIO

Cell wall organisation > pectin > rhamnogalacturonan II > biosynthesis > 2-keto-3-deoxymanno-octulosonic acid (KDO) biosynthesis > CMP-KDO synthetase (1):
MBI07_g32649_MAGBIO
